One subsystem of EMBL GEMs Erwinia amylovora CFBP1430, a genome-scale metabolic model of Erwinia amylovora CFBP1430: 3 reactions and 2 genes.
The model file names no subsystems; reactions are grouped by the subsystem or pathway that their identifiers have in BiGG, VMH, KEGG or MetaCyc, so a group may be only a fragment of its pathway.

reaction | equation | compartment | EC | gene rule | PMID
Glycerate kinase | ATP + (R)-Glycerate -> 3-Phospho-D-glycerate + ADP + H+ | cytosol | 2.7.1.31 | ACFXQC_RS03910 [WP_004155761_1] | -
Glycolate dehydrogenase (NAD) | Glyoxylate + H+ + NADH -> Glycolate + NAD+ | cytosol | 1.1.1.79 | ghrB [WP_004161154_1] | -
Glycolate dehydrogenase (NADP) | Glyoxylate + H+ + NADPH -> Glycolate + NADP+ | cytosol | 1.1.1.79 | ghrB [WP_004161154_1] | -

Subsystem: Glyoxylate Metabolism